MapMan bin: Redox homeostasis > thiol-based redox regulation > thioredoxin reductase activities > ferredoxin-dependent thioredoxin reductase (FTR) complex > subunit alpha
Species: Saccharum spontaneum
Database: MapMan bin assignment (PLAZA 5.0)
Identifier: 10.4.1.2.1
Parent bin: Redox homeostasis > thiol-based redox regulation > thioredoxin reductase activities > ferredoxin-dependent thioredoxin reductase (FTR) complex

Genes assigned to this bin (4):
Sspon.04G0007570-1A, Sspon.05G0006690-1A, Sspon.05G0006690-2B, Sspon.04G0007570-2C
